Organism: Geodermatophilus telluris. Proteins placed by automatic annotation (unreviewed entries).

Sub-pathway: L-glutamate from L-proline
Step 1 of 2: proline dehydrogenase (EC 1.5.5.2). Genes: SAMN05660690_2112 (A0A1G6MYR0), SAMN05660690_2986 (A0A1G6QN44)
  L-proline + a quinone = (S)-1-pyrroline-5-carboxylate + a quinol + H(+) [RHEA:23784]
Step 2 of 2: L-glutamate gamma-semialdehyde dehydrogenase (EC 1.2.1.88). Genes: SAMN05660690_2113 (A0A1G6MZV7), SAMN05660690_2987 (A0A1G6QL56)
  L-glutamate 5-semialdehyde + NAD(+) + H2O = L-glutamate + NADH + 2 H(+) [RHEA:30235]

Pathway: L-proline degradation into L-glutamate (amino-acid degradation) in Geodermatophilus telluris.
